TRNA-queuosine biosynthesis in Devosia geojensis

Class: tRNA modification. Proteins placed by automatic annotation (unreviewed entries).

Member: preQ1 synthase (EC 1.7.1.13). Genes: queF (VE25_04310, A0A0F5FVT1)
  7-aminomethyl-7-carbaguanine + 2 NADP(+) = 7-cyano-7-carbaguanine + 2 NADPH + 3 H(+) [RHEA:13409]
Member: tRNA-guanosine(34) preQ1 transglycosylase (EC 2.4.2.29). Genes: tgt (VE25_09370, A0A0F5FTT1)
  7-aminomethyl-7-carbaguanine + guanosine(34) in tRNA = 7-aminomethyl-7-carbaguanosine(34) in tRNA + guanine [RHEA:24104]
Member: S-adenosylmethionine:tRNA ribosyltransferase-isomerase (EC 2.4.99.17). Genes: queA (VE25_09380, A0A0F5FT72)
  7-aminomethyl-7-carbaguanosine(34) in tRNA + S-adenosyl-L-methionine = epoxyqueuosine(34) in tRNA + adenine + L-methionine + 2 H(+) [RHEA:32155]
Member: epoxyqueuosine reductase (EC 1.17.99.6). Genes: queG (VE25_19920, A0A0F5FDR0)
  epoxyqueuosine(34) in tRNA + AH2 = queuosine(34) in tRNA + A + H2O [RHEA:32159]
